Pathway: Steroid degradation - Chryseobacterium oryzae
KEGG pathway corz00984
Organism: Chryseobacterium oryzae (Prokaryotes > Bacteria > Bacteroidota > Chryseobacterium)
The steps and any description are KEGG's general ones. This genome's genes are matched to them by orthology.
Class: Metabolism > Xenobiotics biodegradation and metabolism

[Reactions]
  3-[(3aS,4S,5R,7aS)-5-Hydroxy-7a-methyl-1-oxooctahydro-1H-inden-4-yl]-3-oxopropanoyl-CoA => Acetyl-CoA + (3aS,4S,5R,7aS)-5-Hydroxy-7a-methyl-1-oxooctahydro-1H-indene-4-carboxyl-CoA. 3-[(3aS,4S,5R,7aS)-5-Hydroxy-7a-methyl-1-oxooctahydro-1H-inden-4-yl]-3-oxopropanoyl-CoA + CoA <=> (3aS,4S,5R,7aS)-5-Hydroxy-7a-methyl-1-oxooctahydro-1H-indene-4-carboxyl-CoA + Acetyl-CoA (R13479, EC 2.3.1.16). Catalysed by acetyl-CoA acyltransferase: MTP08_07565.
  9-Carboxy-6-methyl-3,7-dioxononanoyl-CoA => Acetyl-CoA + 7-Carboxy-4-methyl-5-oxoheptanoyl-CoA. 9-Carboxy-6-methyl-3,7-dioxononanoyl-CoA + CoA <=> 7-Carboxy-4-methyl-5-oxoheptanoyl-CoA + Acetyl-CoA (R13483, EC 2.3.1.16). Catalysed by acetyl-CoA acyltransferase: MTP08_07565.
  3,24-Dioxocholest-4-en-26-oyl-CoA => Propanoyl-CoA + 3-Oxochol-4-en-24-oyl-CoA. 3,24-Dioxocholest-4-en-26-oyl-CoA + CoA <=> 3-Oxochol-4-en-24-oyl-CoA + Propanoyl-CoA (R13467, EC 2.3.1.16). Catalysed by acetyl-CoA acyltransferase: MTP08_07565.
  3,22-Dioxochol-4-en-24-oyl-CoA => Acetyl-CoA + 3-Oxopregnene-20-carboxyl-CoA. 3,22-Dioxochol-4-en-24-oyl-CoA + CoA <=> 3-Oxopregnene-20-carboxyl-CoA + Acetyl-CoA (R13471, EC 2.3.1.16). Catalysed by acetyl-CoA acyltransferase: MTP08_07565.
